Pathway: Carbon fixation in photosynthetic organisms - Natranaerofaba carboxydovora
KEGG pathway ncd00710
Organism: Natranaerofaba carboxydovora (Prokaryotes > Bacteria > Clostridia > Natranaerofaba)
The steps and any description are KEGG's general ones. This genome's genes are matched to them by orthology.
Class: Metabolism > Energy metabolism

Reductive pentose phosphate cycle (Calvin cycle) (module M00165, partly present)
Step 1: CO2 + D-Ribulose 1,5-bisphosphate => 3-Phospho-D-glycerate. Reaction R00024. No gene is listed for this step.
Step 2: 3-Phospho-D-glycerate => 3-Phospho-D-glyceroyl phosphate. ATP + 3-Phospho-D-glycerate <=> ADP + 3-Phospho-D-glyceroyl phosphate (R01512, EC 2.7.2.3). Catalysed by phosphoglycerate kinase: pgk (ACONDI_00181).
Step 3: 3-Phospho-D-glyceroyl phosphate => D-Glyceraldehyde 3-phosphate. D-Glyceraldehyde 3-phosphate + Orthophosphate + NAD+ <=> 3-Phospho-D-glyceroyl phosphate + NADH + H+ (R01061, EC 1.2.1.12). Catalysed by glyceraldehyde 3-phosphate dehydrogenase (phosphorylating): gap_1 (ACONDI_00180), gap_2 (ACONDI_02676).
Step 4: D-Glyceraldehyde 3-phosphate <=> Glycerone phosphate (R01015, EC 5.3.1.1). Catalysed by triosephosphate isomerase (TIM): tpiA (ACONDI_00182).
Step 5: D-Glyceraldehyde 3-phosphate + Glycerone phosphate => D-Fructose 1,6-bisphosphate. D-Fructose 1,6-bisphosphate <=> Glycerone phosphate + D-Glyceraldehyde 3-phosphate (R01068, EC 4.1.2.13). Catalysed by fructose-bisphosphate aldolase, class II: fba (ACONDI_02746).
Step 6: D-Fructose 1,6-bisphosphate => D-Fructose 6-phosphate. D-Fructose 1,6-bisphosphate + H2O <=> D-Fructose 6-phosphate + Orthophosphate (R00762, EC 3.1.3.11). Catalysed by fructose-1,6-bisphosphatase II: glpX (ACONDI_02744).
Step 7: D-Fructose 6-phosphate + D-Glyceraldehyde 3-phosphate <=> D-Erythrose 4-phosphate + D-Xylulose 5-phosphate (R01067, EC 2.2.1.1). Catalysed by transketolase: dxs_2 (ACONDI_02547), tktB (ACONDI_02548).
Step 8: D-Erythrose 4-phosphate + Glycerone phosphate => Sedoheptulose 1,7-bisphosphate. Sedoheptulose 1,7-bisphosphate <=> Glycerone phosphate + D-Erythrose 4-phosphate (R01829, EC 4.1.2.13). Catalysed by fructose-bisphosphate aldolase, class II: fba.
Step 9: From the product of step 7: D-Erythrose 4-phosphate + D-Fructose 6-phosphate => Sedoheptulose 7-phosphate + D-Glyceraldehyde 3-phosphate. Sedoheptulose 7-phosphate + D-Glyceraldehyde 3-phosphate <=> D-Erythrose 4-phosphate + D-Fructose 6-phosphate (R08575, EC 2.2.1.2). Catalysed by transaldolase: tal (ACONDI_02745).
Step 10: From the product of step 8: Sedoheptulose 1,7-bisphosphate => Sedoheptulose 7-phosphate. Reaction R01845. No gene is listed for this step.
Step 11: Sedoheptulose 7-phosphate + D-Glyceraldehyde 3-phosphate <=> D-Ribose 5-phosphate + D-Xylulose 5-phosphate (R01641, EC 2.2.1.1). Catalysed by transketolase: dxs_2, tktB.
Step 12: D-Ribose 5-phosphate <=> D-Ribulose 5-phosphate (R01056, EC 5.3.1.6). Catalysed by ribose 5-phosphate isomerase B: ywlF (ACONDI_02730).
Step 13: From the product of step 11: D-Xylulose 5-phosphate => D-Ribulose 5-phosphate. D-Ribulose 5-phosphate <=> D-Xylulose 5-phosphate (R01529, EC 5.1.3.1). Catalysed by ribulose-phosphate 3-epimerase: rpe (ACONDI_00858).
Step 14: D-Ribulose 5-phosphate => D-Ribulose 1,5-bisphosphate. Reaction R01523. No gene is listed for this step.

Further reactions
- Pyruvate => Phosphoenolpyruvate. ATP + Pyruvate + Orthophosphate <=> AMP + Phosphoenolpyruvate + Diphosphate (R00206, EC 2.7.9.1). Catalysed by pyruvate, orthophosphate dikinase: ppdK (ACONDI_00642).
